Target: Paqr9
Organism: Mus musculus (translated from human by orthology)
Evidence: text mining, prediction, high-throughput screens or automatic expansion of pathway diagrams; not curated as such by hand
Identifier: Q6TCG2
Protein name: Membrane progesterone receptor epsilon

Text-mined or predicted regulation:
- Transcription factors without a cited paper, each regulates transcription of Paqr9: Cebpa, Ctcf, E2f1, Egr1, Esr1, Fos, Foxa1, Gata2, Gata3, Hnf4a, Prdm14, Stat1, Tfap2c [PAZAR, DoRothEA confidence D]; Cebpg, Foxp1, Glyr1, Pcgf2 [ReMap, DoRothEA confidence D]; Mbd2 [HOCOMOCO, ReMap, DoRothEA confidence C]